Lactobacillus parakefiri strain OG2 (Tjmoutinho/Lactobacillus): Fatty acid elongation
Organism: Lentilactobacillus parakefiri
6 reactions and 2 genes.
The model file names no subsystems; reactions are grouped by the subsystem or pathway that their identifiers have in BiGG, VMH, KEGG or MetaCyc, so a group may be only a fragment of its pathway.

1. Hexanoyl-CoA:acetyl-CoA C-acyltransferase (rxn03248_c), EC 2.3.1.16
   Acetyl-CoA + Hexanoyl-CoA <-> CoA + 3-Oxooctanoyl-CoA  (cytosol)
   Genes: 152332_._4_._peg_._1235 or 152332_._4_._peg_._2748

2. Octanoyl-CoA:acetyl-CoA C-acyltransferase (rxn02680_c), EC 2.3.1.16
   Acetyl-CoA + Octanoyl-CoA <-> CoA + 3-Oxodecanoyl-CoA  (cytosol)
   Genes: 152332_._4_._peg_._1235 or 152332_._4_._peg_._2748

3. myristoyl-CoA:acetylCoA C-myristoyltransferase (rxn02804_c), EC 2.3.1.155, 2.3.1.16
   Acetyl-CoA + Myristoyl-CoA <-> CoA + 3-Oxopalmitoyl-CoA  (cytosol)
   Genes: 152332_._4_._peg_._1235 or 152332_._4_._peg_._2748

4. Decanoyl-CoA:acetyl-CoA C-acyltransferase (rxn03243_c), EC 2.3.1.16
   Acetyl-CoA + Decanoyl-CoA <-> CoA + 3-Oxododecanoyl-CoA  (cytosol)
   Genes: 152332_._4_._peg_._1235 or 152332_._4_._peg_._2748

5. butanoyl-CoA:acetyl-CoA C-butanoyltransferase (rxn00874_c), EC 2.3.1.16, 2.3.1.9
   Acetyl-CoA + Butyryl-CoA <-> CoA + 3-Oxohexanoyl-CoA  (cytosol)
   Genes: (152332_._4_._peg_._1235 or 152332_._4_._peg_._2748) or (152332_._4_._peg_._1235 or 152332_._4_._peg_._2748)

6. Lauroyl-CoA:acetyl-CoA C-acyltransferase (rxn06510_c), EC 2.3.1.16
   Acetyl-CoA + Lauroyl-CoA <-> CoA + 3-Oxotetradecanoyl-CoA  (cytosol)
   Genes: 152332_._4_._peg_._1235 or 152332_._4_._peg_._2748